Nutrient uptake > transition metal homeostasis > transport > transition metal cation transporter (IREG)
Solanum lycopersicum, MapMan bin assignment (MapMan store resource 539)

Identifier: 25.4.4.9
Parent bin: Nutrient uptake > transition metal homeostasis > transport

Genes assigned to this bin (1):
- LOC101267281 (solute carrier family 40 member 2-like)
